Organism: Legionella santicrucis. Proteins placed by automatic annotation (unreviewed entries).

Other members. Genes: efp (Lsan_0595, A0A0W0ZCG6)

Pathway: polypeptide chain elongation (protein biosynthesis) in Legionella santicrucis.
